AGORA2 Prevotella nigrescens F0103: genome-scale metabolic model of Prevotella nigrescens F0103 (version 2.01)
AGORA2 reconstructs the metabolism of human-associated microbes: drafts from KBase/ModelSEED refined with the DEMETER pipeline (Heinken et al. 2023, PMID 36658342).

The model has 1211 reactions, 1283 metabolites and 636 genes. Metabolites by compartment: cytoplasm 1075, extracellular 104, periplasm 104.
Reactions are grouped by the subsystem they have in other AGORA2 strains.

Subsystems (reactions, genes):
- Transport, periplasmatic: 193, 0
- Fatty acid synthesis: 110, 9
- Exchange/demand reaction: 109, 117
- Glycerophospholipid metabolism: 103, 30
- Nucleotide interconversion: 55, 34
- Lipopolysaccharide biosynthesis: 30, 15
- Folate metabolism: 29, 27
- Cell wall biosynthesis: 29, 23
- Glycolysis/gluconeogenesis: 23, 30
- Xenobiotics metabolism: 22, 15
- Ubiquinone and other terpenoid-quinone biosynthesis: 20, 9
- Peptide metabolism: 19, 4
- NAD metabolism: 17, 21
- Citric acid cycle: 16, 20
- Starch and sucrose metabolism: 16, 11
- Terpenoid backbone biosynthesis: 16, 18
- Fructose and mannose metabolism: 16, 20
- Purine catabolism: 15, 16
- Arginine and proline metabolism: 14, 15
- Respiration: 14, 5
- Miscellaneous: 13, 20
- Glycine, serine, alanine, and threonine metabolism: 13, 21
- Vitamin B2 metabolism: 13, 13
- Pyrimidine catabolism: 13, 14
- Aminosugar metabolism: 12, 13
- Phenylalanine metabolism: 12, 14
- Pentose phosphate pathway: 12, 18
- CoA synthesis: 11, 11
- Purine synthesis: 11, 10
- Propanoate metabolism: 10, 15
- Pyrimidine synthesis: 10, 15
- Alanine and aspartate metabolism: 9, 10
- Valine, leucine, and isoleucine metabolism: 9, 4
- Pyruvate metabolism: 8, 13
- Methionine and cysteine metabolism: 8, 9
- Thiamine metabolism: 8, 13
- Tryptophan metabolism: 8, 7
- Galactose metabolism: 8, 7
- Lysine metabolism: 7, 7
- Pentose and glucuronate interconversions: 7, 9
- Vitamin B12 metabolism: 7, 3
- Vitamin B6 metabolism: 7, 9
- Glutamate metabolism: 7, 8
- Nucleotide sugar metabolism: 6, 13
- Flavonoid, isoflavonoid, and polyphenol metabolism: 6, 6
- Histidine metabolism: 5, 9
- Plant polysaccharide degradation: 5, 3
- Sulfur metabolism: 5, 7
- Glutathione metabolism: 5, 7
- Caffeine metabolism: 4, 1
- Nucleotide salvage pathway: 4, 5
- Cholesterol metabolism: 4, 3
- Inositol phosphate metabolism: 4, 7
- Ascorbate and aldarate metabolism: 3, 6
- Glyoxylate and dicarboxylate metabolism: 3, 6
- Zeatin biosynthesis: 3, 3
- Beta-alanine metabolism: 3, 4
- Fatty acid oxidation: 3, 7
- Sphingolipid metabolism: 3, 4
- Drug metabolism: 3, 2
- N-glycan degradation: 3, 6
- Bile acid metabolism: 3, 1
- Vitamin A metabolism: 3, 3
- Tyrosine metabolism: 3, 6
- Others: 3, 4
- Aminobenzoate degradation: 2, 3
- Atrazine degradation: 2, 2
- Butanoate metabolism: 2, 3
- Methane metabolism: 2, 1
- Squalene and cholesterol synthesis: 2, 3
- Urea cycle: 2, 1
- Histone phosphorylation: 2, 4
- Limonene and pinene degradation: 2, 2
- Oxidative phosphorylation: 2, 0
- D-Arginine and D-ornithine metabolism: 2, 1
- Ether lipid metabolism: 1, 1
- C5-branched dibasic acid metabolism: 1, 1
- Toluene degradation: 1, 1
- Heme synthesis: 1, 1
- Nicotine degradation: 1, 1
- tRNA Charging: 1, 1
- Geraniol degradation: 1, 2
- Tetrahydrobiopterin metabolism: 1, 1
- Nitrogen metabolism: 1, 2
- Glycosphingolipid metabolism: 1, 3
- Arachidonic acid metabolism: 1, 2
- Bile acid synthesis: 1, 1
- Taurine and hypotaurine metabolism: 1, 1
- Unassigned: 1, 1
- Cyanoamino acid metabolism: 1, 1
- ROS detoxification: 1, 4
- CoA catabolism: 1, 1
- Reactions with no subsystem: 1, 0